AMP biosynthesis via salvage pathway in Streptococcus minor

Class: Purine metabolism. Proteins placed by automatic annotation (unreviewed entries).

Sub-pathway: AMP from ADP
Step 1 of 1: adenylate kinase (EC 2.7.4.3). Genes: adk (EII38_08840, A0A3P1V8E9)
  AMP + ATP = 2 ADP [RHEA:12973]

Sub-pathway: AMP from adenine
Step 1 of 1: adenine phosphoribosyltransferase (EC 2.4.2.7). Genes: apt (EII38_08315, A0A3P1V9X6)
  AMP + diphosphate = 5-phospho-alpha-D-ribose 1-diphosphate + adenine [RHEA:16609]
